Naphthalene degradation - Cupriavidus pauculus
KEGG pathway cpau00626
Organism: Cupriavidus pauculus (Prokaryotes > Bacteria > Betaproteobacteria > Cupriavidus)
Genes are placed on KEGG's reference pathway by orthology. The organism may not use every step.
Class: Metabolism > Xenobiotics biodegradation and metabolism

[Reactions]
- 1-Hydroxymethylnaphthalene => 1-Naphthaldehyde. 1-Hydroxymethylnaphthalene + NAD+ <=> 1-Naphthaldehyde + NADH + H+ (R06917, EC 1.1.1.1). Catalysed by S-(hydroxymethyl)glutathione dehydrogenase / alcohol dehydrogenase: EHF44_25375.
- (2-Naphthyl)methanol => 2-Naphthaldehyde. (2-Naphthyl)methanol + NAD+ <=> 2-Naphthaldehyde + NADH + H+ (R06927, EC 1.1.1.1). Catalysed by S-(hydroxymethyl)glutathione dehydrogenase / alcohol dehydrogenase: EHF44_25375.

[Compounds on the reference map, across all species]
Catechol; Succinyl-CoA; 2,5-Dihydroxybenzoate; Salicylate; Naphthalene; (2-Naphthyl)methanol; 2,3-Dihydroxytoluene; Naphthalene-1,2-diol; 1-Hydroxy-2-naphthoate; cis-1,2-Dihydronaphthalene-1,2-diol; Salicylaldehyde; trans-o-Hydroxybenzylidenepyruvate; 2-Hydroxychromene-2-carboxylate; 4-Methylcatechol; 1-Methylnaphthalene; cis-1,2-Dihydroxy-1,2-dihydro-8-methylnaphthalene; 1,2-Dihydroxy-8-methylnaphthalene; 2-Hydroxy-8-methylchromene-2-carboxylate; 2-Hydroxy-3-methylbenzalpyruvate; 3-Methylsalicylaldehyde; 3-Methylsalicylate; 1-Hydroxymethylnaphthalene; 1-Naphthaldehyde; 1-Naphthoic acid; cis-1,2-Dihydroxy-1,2-dihydro-8-carboxynaphthalene; 1,2-Dihydroxy-8-carboxynaphthalene; 2-Carboxy-2-hydroxy-8-carboxychromene; 2-Hydroxy-3-carboxybenzalpyruvate; 3-Formylsalicylic acid; 2-Hydroxyisophthalic acid; 2-Methylnaphthalene; 2-Naphthaldehyde; 4-Formylsalicylic acid; 2-Naphthoic acid; cis-1,2-Dihydroxy-1,2-dihydro-7-methylnaphthalene; 4-Methylsalicylate; cis-1,2-Dihydroxy-1,2-dihydro-7-hydroxymethylnaphthalene; 1,2-Dihydroxy-7-hydroxymethylnaphthalene; 2-Hydroxy-7-hydroxymethylchromene-2-carboxylate; 2-Hydroxy-4-hydroxymethylbenzalpyruvate; 4-Hydroxymethylsalicylaldehyde; 4-Hydroxymethylsalicylate; 4-Hydroxymethylcatechol; 5,6,7,8-Tetrahydro-2-naphthoic acid; cis-2-Carboxycyclohexyl-acetic acid; Decahydro-2-naphthoic acid; Tetralin; 2-Naphtylmethylsuccinic acid; Naphthyl-2-methyl-succinyl-CoA; Naphthyl-2-methylene-succinyl-CoA; Naphthyl-2-hydroxymethyl-succinyl CoA; Naphthyl-2-oxomethyl-succinyl-CoA; 2-Naphthoyl-CoA; 1,6-Naphthalenedisulfonic acid; 2,6-Naphthalenedisulfonic acid; 1,2-Dihydroxynaphthalene-6-sulfonate; (Z)-4-(2-Hydroxy-5-sulfonatophenyl)-2-oxo-3-butenoate; 5-Sulfosalicylate; 1-Naphthalenesulfonic acid; 2-Naphthalenesulfonic acid

[Related pathways]
- Tyrosine metabolism; Benzoate degradation; Xylene degradation
